Archaeal ribosomal proteins in methanogenic archaeon ISO4-H5

Genome GCA_001560915.1 (Thermoplasmatota); 26 of 33 orthologous groups present.

- Rpl7Ae, Ribosomal protein L7Ae (RNA K-turn-binding protein) (COG1358): AR505_1759 (AMH95474.1, 121 aa)
- RPP1A, Ribosomal protein L12E/L44/L45/RPP1/RPP2 (COG2058): AR505_1794 (AMH95509.1, 103 aa)
- RPL15A, Ribosomal protein L15E (COG1632): AR505_0129 (AMH93851.1, 192 aa)
- RPL18A, Ribosomal protein L18E (COG1727): AR505_0179 (AMH93901.1, 122 aa)
- RPL19A, Ribosomal protein L19E (COG2147): AR505_0236 (AMH93958.1, 153 aa)
- RPL20A, Ribosomal protein L20A (L18A) (COG2157): AR505_0008 (AMH93734.1, 74 aa)
- RPL21A, Ribosomal protein L21E (COG2139): AR505_0135 (AMH93857.1, 97 aa)
- RPL24A, Ribosomal protein L24E (COG2075): AR505_1757 (AMH95472.1, 75 aa)
- RPL30E, Ribosomal protein L30E (COG1911): AR505_0057 (AMH93779.1, 93 aa)
- RPL31A, Ribosomal protein L31E (COG2097): AR505_0779 (AMH94500.1, 87 aa)
- Rpl32e, Ribosomal protein L32E (COG1717): AR505_0235 (AMH93957.1, 228 aa)
- RPL43A, Ribosomal protein L37AE/L43A (COG1997): AR505_1487 (AMH95202.1, 86 aa)
- RPL37A, Ribosomal protein L37E (COG2126): AR505_0283 (AMH94005.1, 56 aa)
- RPL39, Ribosomal protein L39E (COG2167): AR505_0778 (AMH94499.1, 51 aa)
- RPL40A, Ribosomal protein L40E (COG1552): AR505_0468 (AMH94189.1, 49 aa)
- RPL42A, Ribosomal protein L44E (COG1631): AR505_1514 (AMH95229.1, 92 aa)
- RPS3A, Ribosomal protein S3AE (COG1890): AR505_0277 (AMH93999.1, 237 aa)
- RPS4A, Ribosomal protein S4E (COG1471): AR505_0231 (AMH93953.1, 233 aa)
- RPS6A, Ribosomal protein S6E (S10) (COG2125): AR505_1753 (AMH95468.1, 133 aa)
- RPS8A, Ribosomal protein S8E (COG2007): AR505_1472 (AMH95187.1, 126 aa)
- RPS17A, Ribosomal protein S17E (COG1383): AR505_0077 (AMH93799.1, 63 aa)
- RPS19A, Ribosomal protein S19E (S16A) (COG2238): AR505_0776 (AMH94497.1, 143 aa)
- RPS24A, Ribosomal protein S24E (COG2004): AR505_1371 (AMH95086.1, 103 aa)
- RPS27ae, Ribosomal protein S27AE (COG1998): AR505_1370 (AMH95085.1, 62 aa)
- RPS27A, Ribosomal protein S27E (COG2051): AR505_1515 (AMH95230.1, 55 aa)
- RPS28A, Ribosomal protein S28E/S33 (COG2053): AR505_1758 (AMH95473.1, 71 aa)
Not found in this genome: RPL13 (COG4352), RPL14A (COG2163), RPL34A (COG2174), Rpl35A (COG2451), RPS25 (COG4901), RPS26B (COG4830), RPS30 (COG4919)
